Translation factors in Vermiphilus pyriformis

Genome GCA_022559525.1 (Other_Bacteria); 10 of 21 orthologous groups present.

- TufA, Translation elongation factor EF-Tu, a GTPase (COG0050): KG892_05295 (UNE35361.1, 396 aa)
- Pth, Peptidyl-tRNA hydrolase (COG0193; EC 3.1.1.29): KG892_02470 (UNE35864.1, 175 aa)
  an N-acyl-L-alpha-aminoacyl-tRNA + H2O = an N-acyl-L-amino acid + a tRNA + H(+)
- PrfA, Protein chain release factor RF1 (COG0216): KG892_00285 (UNE35929.1, 357 aa)
- Efp, Translation elongation factor P (EF-P)/translation initiation factor 5A (eIF-5A) (COG0231): KG892_04110 (UNE35151.1, 188 aa)
- Tsf, Translation elongation factor EF-Ts (COG0264): KG892_01225 (UNE35628.1, 205 aa)
- InfC, Translation initiation factor IF-3 (COG0290): KG892_00825 (UNE35554.1, 182 aa)
- InfA, Translation initiation factor IF-1 (COG0361): KG892_05415 (UNE35385.1, 82 aa)
- FusA, Translation elongation factor EF-G, a GTPase (COG0480): KG892_05290 (UNE35360.1, 688 aa)
- InfB, Translation initiation factor IF-2, a GTPase (COG0532): KG892_03040 (UNE34953.1, 715 aa)
- PrfB, Protein chain release factor PrfB (COG1186): KG892_00220 (UNE35445.1, 142 aa), KG892_04700 (UNE35956.1, 329 aa)
Not found in this genome: SUI1 (COG0023), SUI2 (COG1093), GCD2 (COG1184), eRF1 (COG1503), GCD7 (COG1601), TIF6 (COG1976), EFB1 (COG2092), SelB (COG3276), PrfC (COG4108), TEF1 (COG5256), GCD11 (COG5257)
